Organism: Sinorhizobium meliloti 1021. Proteins placed by automatic annotation (unreviewed entries).

Sub-pathway: CoA from (R)-pantothenate
Step 3 of 5: phosphopantothenoylcysteine decarboxylase (EC 4.1.1.36); phosphopantothenate--cysteine ligase (CTP) (EC 6.3.2.5). Genes: coaBC (SMc01161, Q92SL3)
  N-[(R)-4-phosphopantothenoyl]-L-cysteine + H(+) = (R)-4'-phosphopantetheine + CO2 [RHEA:16793]
  (R)-4'-phosphopantothenate + L-cysteine + CTP = N-[(R)-4-phosphopantothenoyl]-L-cysteine + CMP + diphosphate + H(+) [RHEA:19397]

Pathway: coenzyme A biosynthesis (cofactor biosynthesis) in Sinorhizobium meliloti 1021.
